# Protein modification > lipidation > glycophosphatidylinositol (GPI) anchor addition > GPI pre-assembly > GPI N-acetylglucosamine transferase complex > component PIG-A

Organism: Durio zibethinus
Source: MapMan bin assignment (PLAZA 5.0)

Genes assigned to this bin (1):
- Duzib150G0635

Identifier: 18.3.4.1.1.1
Parent bin: Protein modification > lipidation > glycophosphatidylinositol (GPI) anchor addition > GPI pre-assembly > GPI N-acetylglucosamine transferase complex
